A KEGG organism pathway
Organism: Sideroxydans lithotrophicus (Prokaryotes > Bacteria > Betaproteobacteria > Sideroxydans)
The steps and any description are KEGG's general ones. This genome's genes are matched to them by orthology.

Reaction sequence 1:
Step 1: Chorismate <=> 4-Hydroxybenzoate. 4-Hydroxybenzoate + Pyruvate <=> Chorismate (R01302, EC 4.1.3.40). Catalysed by chorismate lyase / 3-hydroxybenzoate synthase: Slit_0372.
Step 2: 4-Hydroxybenzoate + all-trans-Polyprenyl diphosphate => 4-Hydroxy-3-polyprenylbenzoate. all-trans-Polyprenyl diphosphate + 4-Hydroxybenzoate <=> 4-Hydroxy-3-polyprenylbenzoate + Diphosphate (R05000, EC 2.5.1.39). Catalysed by 4-hydroxybenzoate polyprenyltransferase: Slit_0310.
Step 3: 4-Hydroxy-3-polyprenylbenzoate => 2-Polyprenylphenol. 2-Polyprenylphenol + CO2 <=> 4-Hydroxy-3-polyprenylbenzoate (R04985, EC 4.1.1.98). Catalysed by 4-hydroxy-3-polyprenylbenzoate decarboxylase: Slit_0181; flavin prenyltransferase: Slit_0429.
Step 4: 2-Polyprenylphenol => 2-Polyprenyl-6-hydroxyphenol. 2-Polyprenylphenol + NADPH + H+ + Oxygen <=> 2-Polyprenyl-6-hydroxyphenol + NADP+ + H2O (R08768, EC 1.14.13.240). Catalysed by 2-polyprenylphenol 6-hydroxylase: Slit_0290.
Step 5: 2-Polyprenyl-6-hydroxyphenol => 2-Polyprenyl-6-methoxyphenol. 2-Polyprenyl-6-hydroxyphenol + S-Adenosyl-L-methionine <=> 2-Polyprenyl-6-methoxyphenol + S-Adenosyl-L-homocysteine (R08769, EC 2.1.1.222). Catalysed by 2-polyprenyl-6-hydroxyphenyl methylase / 3-demethylubiquinone-9 3-methyltransferase: Slit_2069.
Step 6: 2-Polyprenyl-6-methoxyphenol => 2-Methoxy-6-all-trans-polyprenyl-1,4-benzoquinol. 2-Polyprenyl-6-methoxyphenol + Oxygen <=> 2-Methoxy-6-all-trans-polyprenyl-1,4-benzoquinol + H2O (R12658, EC 1.14.13.-). Catalysed by 2-octaprenyl-6-methoxyphenol hydroxylase: Slit_0049.
Step 7: 2-Methoxy-6-all-trans-polyprenyl-1,4-benzoquinol => 5-Methoxy-2-methyl-3-(all-trans-polyprenyl)benzene-1,4-diol. S-Adenosyl-L-methionine + 2-Methoxy-6-all-trans-polyprenyl-1,4-benzoquinol <=> S-Adenosyl-L-homocysteine + 5-Methoxy-2-methyl-3-(all-trans-polyprenyl)benzene-1,4-diol (R09737, EC 2.1.1.201). Catalysed by demethylmenaquinone methyltransferase / 2-methoxy-6-polyprenyl-1,4-benzoquinol methylase: Slit_0362, Slit_2969.
Step 8: 5-Methoxy-2-methyl-3-(all-trans-polyprenyl)benzene-1,4-diol => 3-Demethylubiquinol. 5-Methoxy-2-methyl-3-(all-trans-polyprenyl)benzene-1,4-diol + Reduced acceptor + Oxygen <=> 3-Demethylubiquinol + Acceptor + H2O (R12067, EC 1.14.99.60). Catalysed by 3-demethoxyubiquinol 3-hydroxylase: Slit_2474.
Step 9: 3-Demethylubiquinol => Ubiquinol. S-Adenosyl-L-methionine + 3-Demethylubiquinol <=> S-Adenosyl-L-homocysteine + Ubiquinol (R12657, EC 2.1.1.64). Catalysed by 2-polyprenyl-6-hydroxyphenyl methylase / 3-demethylubiquinone-9 3-methyltransferase: Slit_2069.

Reaction sequence 2:
Step 1: Chorismate <=> 4-Hydroxybenzoate. Reaction R01302 (Slit_0372), as in step 1 of reaction sequence 1.
Step 2: 4-Hydroxybenzoate + all-trans-Polyprenyl diphosphate => 4-Hydroxy-3-polyprenylbenzoate. Reaction R05000 (Slit_0310), as in step 2 of reaction sequence 1.
Step 3: 4-Hydroxy-3-polyprenylbenzoate => 2-Polyprenylphenol. Reaction R04985 (Slit_0181, Slit_0429), as in step 3 of reaction sequence 1.
Step 4: 2-Polyprenylphenol => 2-Polyprenyl-6-hydroxyphenol. 2-Polyprenylphenol + Prephenate + Acceptor <=> 2-Polyprenyl-6-hydroxyphenol + Phenylpyruvate + CO2 + Reduced acceptor (R13439, EC 1.97.1.15). Catalysed by 2-(all-trans-polyprenyl)phenol 6-hydroxylase (prephenate) UbiU: Slit_0583; 2-(all-trans-polyprenyl)phenol 6-hydroxylase (prephenate) UbiV: Slit_0582.
Step 5: 2-Polyprenyl-6-hydroxyphenol => 2-Polyprenyl-6-methoxyphenol. Reaction R08769 (Slit_2069), as in step 5 of reaction sequence 1.
Step 6: 2-Polyprenyl-6-methoxyphenol => 2-Methoxy-6-all-trans-polyprenyl-1,4-benzoquinol. 2-Polyprenyl-6-methoxyphenol + Prephenate + Acceptor <=> 2-Methoxy-6-all-trans-polyprenyl-1,4-benzoquinol + Phenylpyruvate + CO2 + Reduced acceptor (R13440, EC 1.97.1.15). Catalysed by 2-(all-trans-polyprenyl)phenol 6-hydroxylase (prephenate) UbiU: Slit_0583; 2-(all-trans-polyprenyl)phenol 6-hydroxylase (prephenate) UbiV: Slit_0582.
Step 7: 2-Methoxy-6-all-trans-polyprenyl-1,4-benzoquinol => 5-Methoxy-2-methyl-3-(all-trans-polyprenyl)benzene-1,4-diol. Reaction R09737 (Slit_0362, Slit_2969), as in step 7 of reaction sequence 1.
Step 8: 5-Methoxy-2-methyl-3-(all-trans-polyprenyl)benzene-1,4-diol => 3-Demethylubiquinol. 5-Methoxy-2-methyl-3-(all-trans-polyprenyl)benzene-1,4-diol + Prephenate + Acceptor <=> 3-Demethylubiquinol + Phenylpyruvate + CO2 + Reduced acceptor (R13441, EC 1.97.1.15). Catalysed by 2-(all-trans-polyprenyl)phenol 6-hydroxylase (prephenate) UbiU: Slit_0583; 2-(all-trans-polyprenyl)phenol 6-hydroxylase (prephenate) UbiV: Slit_0582.
Step 9: 3-Demethylubiquinol => Ubiquinol. Reaction R12657 (Slit_2069), as in step 9 of reaction sequence 1.

Further reactions:
  1,4-Dihydroxy-2-naphthoate + all-trans-Polyprenyl diphosphate => Demethylmenaquinol. all-trans-Polyprenyl diphosphate + 1,4-Dihydroxy-2-naphthoate <=> Demethylmenaquinol + Diphosphate + CO2 (R10757, EC 2.5.1.74). Catalysed by 1,4-dihydroxy-2-naphthoate polyprenyltransferase: Slit_0513.
  Demethylmenaquinol => Menaquinol. Demethylmenaquinol + S-Adenosyl-L-methionine <=> Menaquinol + S-Adenosyl-L-homocysteine (R09736, EC 2.1.1.163). Catalysed by demethylmenaquinone methyltransferase / 2-methoxy-6-polyprenyl-1,4-benzoquinol methylase: Slit_0362, Slit_2969.
  Phylloquinone => Phylloquinol. Phylloquinone + NADH + H+ <=> Phylloquinol + NAD+ (R03816, EC 1.6.5.2). Catalysed by NAD(P)H dehydrogenase (quinone): Slit_2961; NAD(P)H dehydrogenase (quinone): Slit_2237.
  Links 2-Polyprenyl-3-methyl-6-methoxy-1,4-benzoquinone and 2-Polyprenyl-3-methyl-5-hydroxy-6-methoxy-1,4-benzoquinone. 2-Polyprenyl-3-methyl-6-methoxy-1,4-benzoquinone + Reduced acceptor + Oxygen <=> 2-Polyprenyl-3-methyl-5-hydroxy-6-methoxy-1,4-benzoquinone + Acceptor + H2O (R08775, EC 1.14.13.-). Catalysed by 3-demethoxyubiquinol 3-hydroxylase: Slit_2474.
  Menaquinone => Menaquinol. Menaquinone + H+ + NADH <=> Menaquinol + NAD+ (R02964, EC 1.6.5.2). Catalysed by NAD(P)H dehydrogenase (quinone): Slit_2961; NAD(P)H dehydrogenase (quinone): Slit_2237.
  2-Polyprenyl-6-methoxyphenol + Oxygen <=> 2-Polyprenyl-6-methoxy-1,4-benzoquinone + H2O (R08773, EC 1.14.13.-). Catalysed by 2-octaprenyl-6-methoxyphenol hydroxylase: Slit_0049.
  2-Polyprenyl-6-methoxy-1,4-benzoquinone + S-Adenosyl-L-methionine <=> 2-Polyprenyl-3-methyl-6-methoxy-1,4-benzoquinone + S-Adenosyl-L-homocysteine (R08774). Catalysed by demethylmenaquinone methyltransferase / 2-methoxy-6-polyprenyl-1,4-benzoquinol methylase: Slit_0362, Slit_2969.

Other genes on the map:
  Slit_0581: Sterol-binding domain protein [K24843]

This pathway is Ubiquinone and other terpenoid-quinone biosynthesis - Sideroxydans lithotrophicus.
KEGG pathway slt00130
Class: Metabolism > Metabolism of cofactors and vitamins

Modules complete in this genome:
  Ubiquinone biosynthesis, prokaryotes, chorismate (+ polyprenyl-PP) => ubiquinol (M00117)
  Ubiquinone biosynthesis, O2-independent, prokaryotes, chorismate (+ polyprenyl-PP) => ubiquinol (M00989)
